MapMan bin: Lipid metabolism > lipid degradation > glycerol metabolism > glycerol kinase
Species: Trochodendron aralioides
Database: MapMan bin assignment (PLAZA 5.0)
Identifier: 5.7.4.2
Parent bin: Lipid metabolism > lipid degradation > glycerol metabolism

Genes assigned to this bin (3):
- TAR383G0666
- TAR626G1759
- TAR626G0098
